Organism: Triticum aestivum
Source: PlantRegMap (part 1 of 2)

Genes with the motif in their promoter (1442):
Traes_6DL_C620B10AA Traes_7DL_13F944E32 Traes_5DL_A986ED9BC Traes_4DL_22AAB8305 Traes_5BL_1A516CAB5 Traes_7DL_295E0878C Traes_6DL_3B9E63F04 Traes_7BS_0D873E26F Traes_2BL_7808F1FFE Traes_7AS_D9E567D66 Traes_4AL_1071ED4DF Traes_4AS_FFF556D41 Traes_2AL_15A7BB684 Traes_6DL_31EE00985 Traes_3AL_E77A5F03A Traes_7DS_F10302810 Traes_6DL_CE0F53F45 Traes_1DL_1EB139399 EPlTAEG00000007549 Traes_4BS_C25BFF29A Traes_1BS_0AC088DDF Traes_6DS_207D94B97 Traes_5BL_80B490E25 Traes_6AL_81F3E6BBB Traes_2BS_8B386EA34
Traes_7BL_AB9FDE4F2 Traes_4AL_DF4470AD8 Traes_4BS_416F52524 Traes_2DL_AFC3215D6 Traes_2DS_717E74DC3 Traes_1BS_BB532B8CA Traes_2BL_2F57438F2 EPlTAEG00000002149 Traes_5DL_CFA00FCB1 Traes_6DS_9DF272FBB TRAES3BF069600330CFD_g Traes_2AL_434E9F101 Traes_4AL_2D42DAE24 Traes_7DS_854E2AD57 Traes_5DS_1EE529446 Traes_2AL_B05A4E316 Traes_4AS_79E40543F Traes_4BL_4AD188E15 Traes_4AL_7F459AF83 Traes_7AS_A7DF7768E Traes_4AS_3C40F1AA1 Traes_5DL_2333E47FD Traes_2BL_9212477E8 TRAES3BF092000240CFD_g Traes_7BS_EE60AF1AE
Traes_7AL_45488507B Traes_2DL_2E54BB5EF Traes_4AS_3A0BFEDF9 Traes_2AL_9AECF40D3 Traes_4BL_D36FE86DE TRAES3BF025200020CFD_g Traes_7DS_91919D1CC Traes_2AS_32405E54F Traes_7AS_56E482DF2 Traes_6DL_275FA4D5F Traes_5DS_6CBA32EA1 Traes_2BL_EFADB3484 TRAES3BF051600030CFD_g Traes_5DS_7FD4F7284 EPlTAEG00000010021 EPlTAEG00000002147 Traes_7DL_7D4AD2BC2 Traes_6AS_03DE950D5 Traes_2DL_4BB4B2BA2 Traes_2AL_6AF81B926 TRAES3BF096900110CFD_g Traes_6AL_0D1F36AD0 Traes_6DL_0BDEC2CC7 Traes_5BL_B773267F4 Traes_2AL_F068EE799
TRAES3BF007300170CFD_TG Traes_1BL_DA4EE7BDD Traes_2BS_FEF4BCA61 Traes_4DS_786E68ED4 Traes_6DL_CFAB39501 Traes_6DS_2E767B57A Traes_6AS_A0F3D0F24 Traes_4DL_C45CC74F7 Traes_2AL_BCDA08293 TRAES3BF054400180CFD_g Traes_7BS_01D1666F6 Traes_4AS_DFCF6A7CB Traes_5DL_B70062D0D Traes_1AS_CC08ED5AD EPlTAEG00000000058 Traes_7DS_88A1B6762 Traes_2DS_729041482 EPlTAEG00000004930 Traes_1DS_3B841C14D Traes_6DL_BF3D9B18F Traes_1BS_82B47CBF7 Traes_7AS_034BAA529 Traes_5DL_29477E0B9 Traes_5AS_0D1F36AD0 Traes_6DL_9F5EE2FEE
Traes_5BS_69B7E10DB Traes_5DL_25FA5CCA4 TRAES3BF052700030CFD_g Traes_1DS_31913486E Traes_3AS_7D4A02371 Traes_7BS_F51792060 Traes_7DL_B967AF451 Traes_1DL_0342B44CD Traes_3AS_ADDF32214 Traes_1AL_7F4B707C7 TRAES3BF068500160CFD_g Traes_5BL_C418AC43A Traes_4BL_F7AFF4D6C Traes_1AL_3ED020D52 Traes_5BL_F498DF9CB Traes_5BL_7B8B34C59 TRAES3BF114500010CFD_g Traes_5DL_3E2F93587 Traes_5AS_8DF82307C Traes_1BS_2E1FAB96A TRAES3BF033500030CFD_g Traes_2DL_B7D02BDDA Traes_1BS_47D29F0A5 Traes_4DL_B4FCBCF78 Traes_1BL_C9FE95FB8
Traes_2BS_0D1F36AD0 Traes_6AL_03D00DB3C Traes_2BL_DEFCD4BDC Traes_6AS_A0E1270A1 Traes_5BS_2662C1633 Traes_2AS_E0AFA6D18 Traes_2BL_4BCE5E2FD Traes_4AL_9C7A34EE9 Traes_2AL_F455CE643 Traes_2AS_B16D5ED9F Traes_1BL_3457AFBBF EPlTAEG00000001233 Traes_1AL_4B421D177 Traes_2BL_F01CE0805 Traes_2DS_8917CF955 TRAES3BF020300020CFD_g Traes_7BS_D8BBF38F6 Traes_1AS_E774FAB9E Traes_6DS_E72E5DE3F Traes_1BL_8352FCC11 Traes_3DL_4E3B33975 Traes_6DS_F4ACB6633 Traes_7DS_38706E32E Traes_2DL_1C3819DB2 Traes_4BS_7E72F4AB2
Traes_5BS_BF98EB372 Traes_4BL_536016EDD Traes_6AS_3CC6C63F9 EPlTAEG00000009536 Traes_4BS_7111CD972 TRAES3BF015700010CFD_g Traes_1AS_5ECBE30EA Traes_4DL_6EBF0647F Traes_3AL_7EA765166 Traes_3B_8602F4480 Traes_1DL_1853081BE Traes_4DS_12FDFA9F8 Traes_4AL_36FAF99DE1 Traes_2DL_22487D0EA EPlTAEG00000009169 Traes_2AL_68310BE33 Traes_4BL_9CB9E3F96 TRAES3BF018600030CFD_g Traes_2BL_FA664B7C6 Traes_2BS_383AA98EF Traes_5DL_5FF44085D Traes_7AS_4AC3F49A7 Traes_2AS_A38F99E20 Traes_3DS_4C621C213 Traes_3DS_D1B940BAE
Traes_5AL_0E77E9A91 Traes_2BL_1395C82D5 Traes_5BL_621EC49171 Traes_6DS_04FCFB069 TRAES3BF057500030CFD_g Traes_4DL_0AB8B32BF Traes_2BL_E797C2F07 Traes_1AL_C21696173 Traes_3AL_B6FCF9A2D Traes_6DS_4F59B121E1 Traes_6AS_E313203D0 Traes_3DL_C89A9BB09 Traes_5DL_92F6F4B82 Traes_1BS_DC3B517EE Traes_5DL_A163E89E9 Traes_6DL_2D8B5D1AE Traes_2AL_00BF6ABD2 Traes_6DL_585DD5701 Traes_5AL_31B0A489E Traes_5BL_B13FC8690 Traes_4BL_78CC02DD7 EPlTAEG00000005478 Traes_1AS_400EF6C081 Traes_1BS_4CE54FDB0 Traes_3B_673A3A22E
EPlTAEG00000002255 Traes_6BS_B70691D58 Traes_5BL_D448CB984 Traes_7BL_CE48C2C01 Traes_7AS_8257B2226 TRAES3BF057000010CFD_g Traes_4AL_CAE86948E Traes_2BS_51C9391F9 Traes_3B_C20BB7F66 TRAES3BF008500130CFD_g Traes_5BL_543FFDDA1 Traes_5BS_0B653DCAE Traes_3AL_290AB6DBA TRAES3BF117700080CFD_g Traes_4BL_F98F8DAB2 Traes_6DL_94DCF0B70 Traes_5BL_76435E271 Traes_4DS_DB674AE37 EPlTAEG00000004345 Traes_7DS_1C2DF2E84 Traes_2DS_A06773E29 Traes_1DS_D8A151F6E Traes_5BL_4BD0ED173 Traes_1BL_3765A51EC Traes_4DL_5138702FD
Traes_6DL_EFA5924E3 Traes_2DL_65989D72D Traes_2AS_2AAC00876 Traes_1BS_4073CE3DB EPlTAEG00000005177 Traes_4AL_8D08D8BFF Traes_5DL_0F6643552 Traes_5AL_CA3BDA28B Traes_4AS_AEB2074B2 Traes_7AL_FA983723C TRAES3BF015700030CFD_g Traes_6DS_9C50DA0DE Traes_5DL_3A1F6A0F1 Traes_2BL_467B3FC0C Traes_2DS_723F8771B TRAES3BF088300020CFD_g Traes_6AS_A137671B1 Traes_5DL_282EFEC16 TRAES3BF068500130CFD_g Traes_5AS_540B9E84B Traes_2BS_74DFF2FD5 Traes_2DL_7D58E9850 EPlTAEG00000006312 Traes_2AS_0CDD57B69 Traes_2AL_3FB37A3E7
TRAES3BF182500020CFD_g Traes_2AL_F3A9EB951 Traes_2BL_0067C3B4E Traes_7DS_475A0EAAC Traes_4AL_E72E43FED Traes_4AS_5828A4E4D Traes_1BL_480520BEF Traes_5BS_E903B34DB Traes_4BL_11DA44378 Traes_4BL_6EDFA2CEE Traes_3AL_EB37D49001 Traes_4AS_DEC7FFB32 TRAES3BF041600010CFD_g Traes_3AL_361B88403 Traes_6DL_E73EE0D99 Traes_2AS_7CA3C0E73 Traes_2DS_A28343728 Traes_6BL_6D1E03CE4 Traes_7AL_639740846 Traes_6AL_598053351 Traes_1DS_BF0D057C2 Traes_6AS_00A6CF44E Traes_5DS_0CF0A198C Traes_6DL_1FC63BA14 Traes_4DS_6D27A2331
Traes_2AL_EED22DA86 Traes_4AS_6C6B346BA EPlTAEG00000008288 Traes_6BL_708F113B2 Traes_4AL_8F06231E9 Traes_2BS_8A38F813C Traes_2AL_317F1D8A8 Traes_5BS_80C145A13 Traes_6AS_34826E7A3 Traes_5AS_940154479 Traes_7DS_52F1E4F62 Traes_6BL_D3C5D9675 Traes_3DL_0253F1D11 Traes_4AS_9C1CB8D5A Traes_4BL_F8586F807 Traes_5AL_CA99F1535 TRAES3BF102700150CFD_g TRAES3BF059600020CFD_g Traes_2AL_924E3FFA0 Traes_1AS_E4433B959 TRAES3BF069600340CFD_g Traes_5DL_3ADB5FE6C Traes_4DS_A16C2DB5A Traes_1DL_E8307A954 Traes_3DS_E4FD8BE97
Traes_2DL_2104AB99B1 Traes_6AL_2D9CCDCF7 Traes_7DS_1932A682E1 Traes_6AL_3A9CFCA56 TRAES3BF025800040CFD_g EPlTAEG00000004653 Traes_6DL_B7D1F212A Traes_5BS_795D8A154 TRAES3BF094000070CFD_g TRAES3BF052000050CFD_g Traes_2BL_10675DDF0 Traes_2BL_39E151650 Traes_6DL_B3C85001D Traes_2AL_E1B2BB4DC Traes_6BL_EF5161860 Traes_7BS_13BE18136 Traes_4BL_CD4828EAF EPlTAEG00000007498 TRAES3BF026300050CFD_g Traes_2BL_46C50CABD Traes_5AL_3F575A9C1 Traes_4BS_1B7C87414 Traes_6AL_E606EAC5E Traes_3B_29C2301AA Traes_2DL_0BCB26B5D
Traes_4BL_09E3B1683 TRAES3BF082300050CFD_g Traes_1AL_14BFFD9EA Traes_4BL_F8586F8071 Traes_2BS_299A69B8D Traes_4BL_A2081ED30 Traes_4BL_0D1F36AD0 Traes_2BL_03D00DB3C Traes_1BL_401BAF780 Traes_2DS_5427EA332 Traes_6DS_9C35A22D9 Traes_1BL_8B855ABE5 Traes_4BL_662A9D4FE1 Traes_5DS_0C9500F2D1 Traes_6BL_9E32698BB Traes_4DL_50706830B Traes_5BL_7E88C4FFF EPlTAEG00000007636 Traes_5DL_EC68F7669 TRAES3BF015700070CFD_g Traes_5DL_1178D0857 Traes_5BL_D8D745F37 TRAES3BF073600110CFD_g Traes_7BS_009027030 Traes_2AS_E3356AB19
Traes_7AL_4DAAB4C8D Traes_5BL_F112FA40E Traes_2BS_10B4AC7D5 Traes_2AS_A84BCA3A7 Traes_6AS_E4D8385B0 Traes_3B_C4D3C6FBC Traes_6DS_98585F07B TRAES3BF001300030CFD_g Traes_6AL_11DF4BDD7 Traes_2AS_5F7EC1988 Traes_5BS_BCC406654 Traes_7DL_7AF52054F Traes_1BL_F01A87F44 Traes_6BS_85F8D79AD Traes_2DL_740F1CDC4 Traes_1DL_79447A69B Traes_6AL_60E7A9254 Traes_7BS_D1EE3AD14 Traes_1AL_5EE5C4D0C TRAES3BF175100070CFD_g Traes_5DL_6E81BE289 Traes_7DL_C1A4DA03D Traes_6AL_F248DBCCB Traes_2BL_343D6F661 TRAES3BF056700010CFD_g
Traes_4AL_D9F082CFF Traes_1AL_97EC41CF51 Traes_1AL_1B174E2F1 Traes_5DS_2177C8BF4 Traes_7AL_93088D1A8 Traes_6AS_53FA034C9 Traes_2DL_060519447 Traes_2AS_4952DA1AD Traes_4BL_317F1D8A8 Traes_7BL_0D1F36AD0 Traes_2AS_D31D7AAF5 Traes_4AL_74A0F59A6 Traes_5BS_A65C636E2 Traes_5DS_0D1F36AD0 Traes_2DS_351BFEFC4 Traes_6BS_F44D1A710 Traes_7BL_F6C51E5A9 Traes_6AS_056495771 Traes_3B_127BA1264 Traes_2BL_69B1D7790 EPlTAEG00000009715 TRAES3BF070800010CFD_ncg EPlTAEG00000004658 Traes_1BS_0046763AA Traes_2BL_2476DB0F1
Traes_3AS_38313C290 Traes_7AS_233250416 Traes_5BL_B580E79BC Traes_3DL_D00564E55 Traes_1AS_738842CC8 EPlTAEG00000001824 Traes_7BS_E84316DC2 Traes_7DS_82EB82727 Traes_5AS_023015CE9 Traes_2DS_1177C4EFF Traes_5BL_2B820864F Traes_2AL_F8C79ABBD TRAES3BF041600030CFD_g Traes_6BL_4B962DA1E Traes_5AS_4DE17B7791 EPlTAEG00000001695 Traes_5DL_701598D5F TRAES3BF117700020CFD_g Traes_3DL_D1717BD05 Traes_7DL_0DAA7085B Traes_3AL_ADC323A41 Traes_2BL_4E383EF28 Traes_5DL_EE026513D Traes_2DL_69BD23C6B TRAES3BF002600100CFD_g
Traes_5AL_8E0580D01 TRAES3BF113300110CFD_TG EPlTAEG00000006218 Traes_2BL_0D1F36AD0 Traes_6AL_AF316AD12 Traes_7BS_D1EE3AD141 Traes_1AS_22266C808 Traes_7BL_7C6643BCC Traes_1AL_EF612EAAC Traes_1BS_8A9B3CE82 Traes_3AL_102A19686 Traes_2BL_271AB5F84 Traes_2DS_1276D7B92 Traes_5DL_2B2A11FB4 Traes_7DL_04379C790 Traes_3AS_CD8EF3E96 Traes_4BL_1BBF712A1 Traes_6AL_D899E28BA Traes_1AS_27EC5A4BE EPlTAEG00000009369 Traes_5DL_D30112BA7 EPlTAEG00000002151 Traes_6AS_4F2C5E752 Traes_3DS_A49C7987F EPlTAEG00000000031
Traes_2BS_EC2C40846 Traes_2BL_766B1EE98 Traes_2DL_EF295C978 Traes_4DS_D6FC577AE Traes_1BS_A601D3B12 Traes_5BL_D42BB7A0C EPlTAEG00000002930 Traes_2DL_33EC197D7 Traes_6AS_22ADA9FB1 Traes_5DS_F52BF30AA Traes_6BS_C59326A9D Traes_5BL_DA4CA26BA Traes_2BL_0B81DC391 TRAES3BF100600030CFD_g Traes_4BL_810660334 Traes_1AL_98E0B7D58 TRAES3BF136600030CFD_g Traes_6BS_6BE056796 TRAES3BF104800020CFD_TG EPlTAEG00000007820 TRAES3BF032400010CFD_g Traes_2AS_8C5E619C6 Traes_5DL_7DB30B711 Traes_2DL_81DE66333 Traes_4DS_6753C172F
Traes_2BL_74DF80171 Traes_1AL_189671A74 Traes_5BS_AF63E8E5C Traes_2BL_25BC0239B Traes_1AL_0007E2761 Traes_6DS_B792C9D1E Traes_7BL_F590C0638 Traes_3AS_E05AA49CB Traes_6DL_F1BE6CD84 Traes_5DS_CC88A09DA Traes_6AL_C9D0A5ABC Traes_6AS_13E132E24 Traes_2BL_E58521BDF Traes_5BL_42BEB52D1 Traes_2DL_E148EE533 Traes_3AL_910FD4A43 Traes_4AL_3C1D2E181 Traes_6AL_37293D4A7 Traes_2AL_FE3CA0848 Traes_4BS_3F9E5A44F Traes_5DL_264309F34 Traes_7AS_9D989FDF2 Traes_4BL_291AB24E3 Traes_2AS_37CF96C4E Traes_7AS_70CBDDEA3
Traes_1BL_E1D67F877 Traes_2DL_335763656 Traes_7BL_6C0C9C803 TRAES3BF091300090CFD_g Traes_6BS_A59404213 Traes_2AL_132E0CB21 TRAES3BF039400030CFD_g Traes_5DL_A9A62BF38 Traes_7DS_7154F99D2 Traes_6DL_64EDA85A0 Traes_7BL_84F526556 EPlTAEG00000003637 Traes_4DL_0A4481BE1 Traes_5BL_5748004A6 Traes_5BS_5F964C9F1 Traes_1DL_46F79B64C Traes_4BL_7741D3F9A Traes_6BS_C921AEBA2 Traes_6DL_CFC4DC07B Traes_1AL_285CB61AE Traes_7AL_9C5630A4A Traes_1DL_CDEA09786 Traes_5BL_7FAA89DF3 Traes_1BL_546CBC71F Traes_2BL_3C831BF6E
Traes_4AL_10A580305 Traes_2AL_DB82FC7A4 Traes_2AS_D10A0DB4A Traes_2AL_C3E7F1648 Traes_6DS_4B55F4A4A TRAES3BF021000040CFD_g Traes_6BS_9DFB8BB4D EPlTAEG00000006285 Traes_1DL_964EBCEA7 Traes_1DL_9F4FB113B Traes_1AL_00A8A2030 Traes_7BS_07405BFF0 Traes_1DS_0356D3EA3 Traes_2BS_B9F3A0286 Traes_5BS_FA51386D7 Traes_2BL_1177C4EFF EPlTAEG00000007539 Traes_6DL_0B36E5627 Traes_5BL_7B45B85A1 Traes_7BL_50B7AAED2 Traes_7DS_E70DBD2D7 Traes_3B_7C9D3DFDC Traes_5BL_F5D379AFC Traes_5BS_4D9778250 Traes_6AL_100DEEE3C
Traes_5DL_BD4307B6F Traes_7BL_357D2CB7B Traes_6BS_2024F2536 Traes_7BL_84F5265561 Traes_1AS_5D49E176D Traes_1DL_58267DB18 Traes_1BL_944B5E295 Traes_1BL_90CE776B9 Traes_5BL_31EBA9674 Traes_4AS_77961637A Traes_2AL_C9673C7FA Traes_1AL_317F1D8A8 EPlTAEG00000009540 Traes_2AL_3A0D449C1 Traes_5BL_2B4C22EDA Traes_4AL_0D1F36AD0 Traes_7BL_D95AFEC59 EPlTAEG00000009515 Traes_5DL_D04202A0A Traes_3DL_962CD36B1 Traes_7DL_A61AF7500 Traes_6AL_80BEFCDCE Traes_7BL_921223501 Traes_7DS_9AC0184B3 TRAES3BF033000050CFD_g
Traes_2BL_0C41F5FAB Traes_4AL_723E53212 Traes_2BL_4271EA16C TRAES3BF012500050CFD_g Traes_6DL_1CF44A67F Traes_7DL_77A6A7FBF Traes_2AL_99E38D2A7 Traes_2AL_F5AB42B4E Traes_1DS_55E91A134 Traes_2DL_B766A2857 Traes_4BS_180FFCDDF Traes_2BL_7BFBA8CBF EPlTAEG00000000018 Traes_5BS_0CFE2E495 Traes_7AL_AE202E2D8 Traes_2AL_75982A711 Traes_2AL_43CCA70E9 Traes_5AS_317F1D8A8 Traes_5DL_64C6A2250 Traes_1BS_0D1F36AD0 Traes_1BS_2C909A6C2 Traes_5DL_0CD05DCCD Traes_7DS_43B1D294B Traes_7BL_8B01EC236 Traes_1AL_5EBB54C01
Traes_2BS_F9AB13B26 Traes_7BL_D6F1FB693 EPlTAEG00000004662 EPlTAEG00000001119 Traes_2BL_77BAE4BD0 Traes_4AS_757DD8D72 Traes_1BL_13FEBF72A Traes_1AL_657856E06 Traes_2DL_C417E5A19 Traes_3AS_4C9442B30 Traes_7BL_24E462589 EPlTAEG00000002902 Traes_7BL_AC4C08362 TRAES3BF068600060CFD_g Traes_3DS_F5FA7BE88 Traes_2BS_F41F3D58C EPlTAEG00000003211 TRAES3BF012000030CFD_g Traes_2DS_A380503DA Traes_1DS_6B40EBA4C Traes_4BL_5B2505EEF Traes_3DS_896E69633 Traes_1BL_B0FD45910 Traes_2BS_7A719198F Traes_2BL_F14413C65
Traes_2DS_3D2C53D93 Traes_2AL_2F860EA8F EPlTAEG00000001980 Traes_5DL_6CFCF395E Traes_5AL_F7E6EB5BF Traes_1BL_42912A47A Traes_3AL_762B834F8 EPlTAEG00000003360 Traes_6AL_6EA52C7E6 TRAES3BF079300010CFD_g Traes_5DL_B5A2D9515 Traes_7DL_789B3E59C EPlTAEG00000002631 TRAES3BF077600040CFD_g Traes_7BL_65E77242D Traes_7AL_BAC282382 Traes_6DL_8D95F127B Traes_2BS_C5B40CA6B Traes_7BS_7E9748831 Traes_2BL_8841970C1 TRAES3BF029400020CFD_g Traes_2BS_19E353755 Traes_2BS_E67494A11 TRAES3BF048800030CFD_g Traes_1BL_D78C6DAD3
Traes_7DL_4EC2E9B73 Traes_1AL_A36D5020D Traes_7BL_CEB41DF2D Traes_7BS_E7E18F6CC Traes_5DL_6909BF32B Traes_4BL_E3029DC13 Traes_5DL_5FAD4ED77 Traes_7DS_E76D0515D Traes_6DL_7FE53EC74 Traes_7DL_1C33E7915 Traes_1AL_4EA807C60 Traes_2BS_3CBB91D7A TRAES3BF035000010CFD_TG EPlTAEG00000008632 Traes_2DL_624D744E9 Traes_5BL_69B7E10DB Traes_2AL_F360E3FE3 Traes_2DL_745120090 Traes_2BS_D44A3B19F TRAES3BF010400490CFD_g TRAES3BF104200090CFD_g Traes_6AL_0E7FCC158 Traes_2BL_35ABEA54B Traes_6AL_7D4720127 Traes_6AL_C44818558
Traes_4AS_1A305B13B Traes_5BS_A399E8CB4 Traes_5DL_FAF23C705 Traes_6DS_4B92712B4 Traes_3AS_7B023A4D6 Traes_6DL_90CA61E04 Traes_5BS_3953E8674 Traes_3DL_51B342A41 Traes_5DL_33A1FAAF1 Traes_4DL_9F1D382C6 Traes_1BL_2873205E8 Traes_1BL_0B9BFEA691 Traes_3AS_2F7B3D3C1 Traes_6BL_75B0276B5 Traes_2BS_F70FE410B Traes_1BS_5B921E8FC Traes_1DS_AAED6F7F3 EPlTAEG00000007072 TRAES3BF274500040CFD_g Traes_1BS_FC7D624EE Traes_4DL_507255E33 Traes_6AL_989DD9AA1 Traes_7BS_EB885CA17 Traes_2BL_F35AEBED4 Traes_6BS_4AC08E18A
Traes_7BL_8E41238FC Traes_6AL_E321E35A0 Traes_5AL_0111F1298 Traes_3AS_2874C2264 Traes_4DS_DF9AF9650 Traes_5DL_682FB9F5A Traes_3DS_DE6997A0D Traes_4AL_41BB996C2 Traes_1AL_39F1A7755 Traes_4BL_5910480FE Traes_5DL_66DEEDDE0 Traes_6DL_BCE522BB4 EPlTAEG00000003530 Traes_4AL_0654BFC06 Traes_3DL_317C568A4 Traes_6DL_D2A372453 Traes_3DL_A740358F6 Traes_1AS_8192A9CED Traes_4BS_0FE21CFF0 Traes_2DS_688A8FD96 Traes_2DL_2104AB99B Traes_3DL_3291BCDFB EPlTAEG00000004616 EPlTAEG00000000686 EPlTAEG00000006318

Regulon: TRAES3BF058500060CFD_g targets
